Sulfur relay system - Halorhabdus sp. BNX81
KEGG pathway habn04122
Organism: Halorhabdus sp. BNX81 (Prokaryotes > Archaea > Methanobacteriota > Halorhabdus)
The steps and any description are KEGG's general ones. This genome's genes are matched to them by orthology.
Class: Genetic Information Processing > Folding, sorting and degradation

Ubiquitin and ubiquitin-like proteins (Ubls) are signalling messengers that control many cellular functions, such as cell proliferation, apoptosis, and DNA repair. It is suggested that Ub-protein modification evolved from prokaryotic sulfurtransfer systems. Molybdenum cofactor (Moco) and thiamin are sulfur-containing cofactors whose biosynthesis includes a key sulfur transfer step that uses unique sulfur carrier proteins, MoaD and ThiS. Ubiquitin, MoaD, and ThiS are all structurally related proteins whose C-termini are activated through adenylation by homologous E1-like enzymes. s2T biosynthesis may share similar chemistry with Moco and thiamin synthesis. In Saccharomyces cerevisiae, Urm1 and Uba4 function as part of a ubl protein conjugation system, though they have sequence homology to bacterial sulfur-transfer enzymes and the ability to function in sulfur transfer.

## Interactions and regulation (reference wiring, genes placed by orthology)
moaD activates moaE.

## Genes
sseA (HBNXHr_1784): Rhodanese-related sulfurtransferase [K01011; EC 2.8.1.1, 2.8.1.2]
sseA2 (HBNXHr_2450): Rhodanese-related sulfurtransferase [K01011; EC 2.8.1.1, 2.8.1.2]
sseA3 (HBNXHr_2451): Rhodanese-related sulfurtransferase [K01011; EC 2.8.1.1, 2.8.1.2]
thiI (HBNXHr_1071): tRNA S(4)U 4-thiouridine synthase [K03151; EC 2.8.1.4]
thiS (HBNXHr_2580): sulfur carrier protein [K03154]
moaE (HBNXHr_1373): Molybdopterin synthase catalytic subunit [K03635; EC 2.8.1.12]
moaD (HBNXHr_1349): sulfur-carrier protein [K03636]
moaC (HBNXHr_1350): Molybdenum cofactor biosynthesis protein C [K03637; EC 4.6.1.17]
moaB (HBNXHr_1140): Molybdopterin biosynthesis enzyme [K03638; EC 2.7.7.75]
moaB2 (HBNXHr_1374): Molybdopterin biosynthesis enzyme [K03638; EC 2.7.7.75]
moaA (HBNXHr_1480): Molybdenum cofactor biosynthesis enzyme [K03639; EC 4.1.99.22]
tusA (HBNXHr_2461): tRNA 2-thiouridine synthesizing protein A [K04085; EC 2.8.1.-]
